One subsystem of EMBL GEMs Ectothiorhodospira marina DSM 241, a genome-scale metabolic model of Ectothiorhodospira marina DSM 241: 10 reactions and 12 genes.
The model file names no subsystems; reactions are grouped by the subsystem or pathway that their identifiers have in BiGG, VMH, KEGG or MetaCyc, so a group may be only a fragment of its pathway.

1. 4-(2-Aminoethyl)-1,2-benzenediol:oxygen oxidoreductase(deaminating)(flavin-containing), EC 1.4.99.4
   Dopamine + H2O + O2 => 3,4-Dihydroxyphenylacetaldehyde + Hydrogen peroxide + Ammonium  (periplasm)

2. Agmatine deaminase, EC 3.5.3.12
   Agmatine + H2O => H+ + Ammonium + N-Carbamoylputrescine  (cytosol)
   Genes: WP_090249557.1

3. N-carbamoylputrescine amidohydrolase
   2 H+ + 2 H2O + N-Carbamoylputrescine => Bicarbonate + Ammonium + Putrescine  (cytosol)
   Genes: WP_090250190.1

4. Allantoinase, EC 3.5.2.5
   Allantoin + H2O => Allantoate + H+  (cytosol)

5. GLYCL 2, EC 2.1.2.10
   CO2 + 5,10-Methylenetetrahydrofolate + Nicotinamide adenine dinucleotide - reduced + Ammonium => Glycine + Nicotinamide adenine dinucleotide + 5,6,7,8-Tetrahydrofolate  (cytosol)
   Genes: WP_090253101.1

6. Nitrous oxide reductase (nadh), EC 1.7.99.6
   H+ + Nitrous oxide + Nicotinamide adenine dinucleotide - reduced => H2O + Nicotinamide adenine dinucleotide + Nitrogen  (cytosol)
   Genes: WP_090254879.1

7. Nitrogenase
   16 ATP + 16 H2O + 4 Ferredoxin (reduced form 4:2) + Nitrogen => 16 ADP + 6 H+ + H2 + 2 Ammonium + 16 Phosphate + 4 Ferredoxin (oxidized form 4:2)  (cytosol)
   Genes: WP_090250046.1 and WP_090250049.1 and WP_090250051.1 and WP_090250057.1 and WP_090250059.1 and WP_090250066.1 and WP_090253892.1

8. Nitrate reductase (Menaquinol-8) (periplasm), EC 1.7.99.4
   Menaquinol 8 [cytosol] + Nitrate [periplasm] => Menaquinone 8 [cytosol] + H2O [periplasm] + Nitrite [periplasm]

9. Nitric oxide dioxygenase, EC 1.14.12.17
   Nicotinamide adenine dinucleotide - reduced + 2 Nitric oxide + 2 O2 => H+ + Nicotinamide adenine dinucleotide + 2 Nitrate  (cytosol)

10. Ureidoglycolate hydrolase, EC 3.5.3.19
   2 H+ + H2O + (-)-Ureidoglycolate => CO2 + Glyoxylate + 2 Ammonium  (cytosol)
   Genes: WP_090250477.1

Subsystem: Nitrogen metabolism